One subsystem of mmsyn_V5_bmb_sw_exnh3_21 (SystemsBioinformatics/ecmtool), a genome-scale metabolic model of synthetic bacterium JCVI-Syn3A: 31 reactions and 15 genes.
The model file names no subsystems; reactions are grouped by the subsystem or pathway that their identifiers have in BiGG, VMH, KEGG or MetaCyc, so a group may be only a fragment of its pathway.

1. Purine-nucleoside phosphorylase (Adenosine), EC 2.4.2.1
   Adenosine + Phosphate => Adenine + D-ribose 1-phosphate  (cytosol)
   Genes: MMSYN1_0747

2. Adenine phosphoribosyltransferase, EC 2.4.2.7, 2.4.2.8
   Adenine + 5-Phospho-alpha-D-ribose 1-diphosphate => AMP + Diphosphate  (cytosol)
   Genes: MMSYN1_0413

3. Purine-nucleoside phosphorylase (Deoxyadenosine), EC 2.4.2.1
   Deoxyadenosine + Phosphate <=> 2-Deoxy-D-ribose 1-phosphate + Adenine  (cytosol)
   Genes: MMSYN1_0747

4. Purine-nucleoside phosphorylase (Deoxyguanosine), EC 2.4.2.1, 2.4.2.4
   Deoxyguanosine + Phosphate <=> 2-Deoxy-D-ribose 1-phosphate + Guanine  (cytosol)
   Genes: MMSYN1_0747

5. Guanine phosphoribosyltransferase, EC 2.4.2.22, 2.4.2.7, 2.4.2.8
   Guanine + 5-Phospho-alpha-D-ribose 1-diphosphate => GMP + Diphosphate  (cytosol)
   Genes: MMSYN1_0216

6. Guanylate kinase (GMP:ATP), EC 2.7.4.8
   ATP + GMP => ADP + GDP  (cytosol)
   Genes: MMSYN1_0203

7. 5'-nucleotidase (GMP), EC 3.1.3.5
   GMP + H2O => Guanosine + Phosphate  (cytosol)

8. Purine-nucleoside phosphorylase (Guanosine), EC 2.4.2.1, 2.4.2.15
   Guanosine + Phosphate => Guanine + D-ribose 1-phosphate  (cytosol)
   Genes: MMSYN1_0747

9. Adenylate kinase, EC 2.7.4.3
   AMP + ATP => 2 ADP  (cytosol)
   Genes: MMSYN1_0651

10. Ribonucleoside-diphosphate reductase (ADP), EC 1.17.4.1
   ADP + Reduced thioredoxin => DADP + H2O + Oxidized thioredoxin  (cytosol)
   Genes: MMSYN1_0771 and MMSYN1_0772 and MMSYN1_0773

11. Deoxyadenylate kinase, EC 2.7.4.11, 2.7.4.13, 2.7.4.3
   ATP + DAMP => ADP + DADP  (cytosol)
   Genes: MMSYN1_0651

12. Ribonucleoside-diphosphate reductase (GDP), EC 1.17.4.1
   GDP + Reduced thioredoxin => DGDP + H2O + Oxidized thioredoxin  (cytosol)
   Genes: MMSYN1_0771 and MMSYN1_0772 and MMSYN1_0773

13. Deoxyguanylate kinase (dGMP:ATP), EC 2.7.4.12, 2.7.4.13, 2.7.4.8
   ATP + DGMP <=> ADP + DGDP  (cytosol)
   Genes: MMSYN1_0203

14. RE2954
   DGDP + H+ + Phosphoenolpyruvate => DGTP + Pyruvate  (cytosol)
   Genes: MMSYN1_0221

15. Pyruvate kinase(3), EC 2.7.1.40
   GDP + H+ + Phosphoenolpyruvate => GTP + Pyruvate  (cytosol)
   Genes: MMSYN1_0221

16. Uracil phosphoribosyltransferase, EC 2.4.2.9
   5-Phospho-alpha-D-ribose 1-diphosphate + Uracil => Diphosphate + UMP  (cytosol)
   Genes: MMSYN1_0798

17. UMP kinase, EC 2.7.4.14, 2.7.4.22, 2.7.4.4
   ATP + UMP => ADP + UDP  (cytosol)
   Genes: MMSYN1_0537

18. Pyruvate kinase(2), EC 2.7.1.40
   H+ + Phosphoenolpyruvate + UDP => Pyruvate + UTP  (cytosol)
   Genes: MMSYN1_0221

19. Ribonucleoside-diphosphate reductase (UDP), EC 1.17.4.1
   Reduced thioredoxin + UDP => DUDP + H2O + Oxidized thioredoxin  (cytosol)
   Genes: MMSYN1_0771 and MMSYN1_0772 and MMSYN1_0773

20. Cytidylate kinase (CMP), EC 2.7.4.14, 2.7.4.25
   ATP + CMP => ADP + CDP  (cytosol)
   Genes: MMSYN1_0347

21. Pyruvate kinase(4), EC 2.7.1.40
   CDP + H+ + Phosphoenolpyruvate => CTP + Pyruvate  (cytosol)
   Genes: MMSYN1_0221

22. Ribonucleoside-diphosphate reductase (CDP), EC 1.17.4.1
   CDP + Reduced thioredoxin => DCDP + H2O + Oxidized thioredoxin  (cytosol)
   Genes: MMSYN1_0771 and MMSYN1_0772 and MMSYN1_0773

23. Cytidylate kinase (dCMP), EC 2.7.4.13, 2.7.4.14, 2.7.4.25
   ATP + DCMP => ADP + DCDP  (cytosol)
   Genes: MMSYN1_0347

24. DUTP diphosphatase, EC 3.6.1.-, 3.6.1.23, 3.6.1.9
   DUTP + H2O => DUMP + H+ + Diphosphate  (cytosol)
   Genes: MMSYN1_0447

25. 5'-nucleotidase (dUMP), EC 3.1.3.5, 3.1.3.89
   DUMP + H2O => Deoxyuridine + Phosphate  (cytosol)

26. Deoxyuridine kinase (ATP:Deoxyuridine), EC 2.7.1.145, 2.7.1.21
   ATP + Deoxyuridine => ADP + DUMP + H+  (cytosol)
   Genes: MMSYN1_0140

27. 5'-nucleotidase (dGMP), EC 3.1.3.5, 3.1.3.89
   DGMP + H2O => Deoxyguanosine + Phosphate  (cytosol)

28. 5'-nucleotidase (dAMP), EC 3.1.3.5, 3.1.3.89
   DAMP + H2O => Deoxyadenosine + Phosphate  (cytosol)

29. Nicotinate-nucleotide adenylyltransferase, EC 2.7.7.1, 2.7.7.18
   ATP + H+ + Nicotinate D-ribonucleotide => Deamino-NAD+ + Diphosphate  (cytosol)
   Genes: MMSYN1_0380

30. Thymidine kinase (ATP:thymidine), EC 2.7.1.145, 2.7.1.21
   ATP + Thymidine => ADP + DTMP + H+  (cytosol)
   Genes: MMSYN1_0140

31. 5'-nucleotidase (dTMP), EC 3.1.3.35, 3.1.3.5, 3.1.3.89
   DTMP + H2O => Phosphate + Thymidine  (cytosol)

Genes: MMSYN1_0413, MMSYN1_0747, MMSYN1_0651, MMSYN1_0771, MMSYN1_0772, MMSYN1_0773, MMSYN1_0216, MMSYN1_0203, MMSYN1_0221, MMSYN1_0798, MMSYN1_0537, MMSYN1_0347, MMSYN1_0140, MMSYN1_0447, MMSYN1_0380

Subsystem: Nucleotide Salvage Pathway